Lelliottia_amnigena_S30_bc30_testmultiplegenomes (TheMEMOLab/SalmonMicrobialGenomeAtlas_SMGA): Alanine, aspartate and glutamate metabolism
Organism: Lelliottia amnigena
19 reactions and 36 genes.
The model file names no subsystems; reactions are grouped by the subsystem or pathway that their identifiers have in BiGG, VMH, KEGG or MetaCyc, so a group may be only a fragment of its pathway.

1. Carbon dioxide ammonia ligase ADP forming carbamate phosphorylating (R_rxn00113), EC 6.3.4.16, 6.3.4.16-
   2 ATP + H2O + CO2 + Ammonium → 3 H+ + 2 ADP + Phosphate + Carbamoyl phosphate  (cytosol)
   Genes: Lelliottia_amnigena_S30_bc30__testmultiplegenomes.RAST.CDS.3151

2. S 1 pyrroline 5 carboxylate NADP plus oxidoreductase (R_rxn00504), EC 1.5.1.12
   2 H2O + NADP+ + 1-Pyrroline-5-carboxylate ⇌ H+ + NADPH + L-Glutamate  (cytosol)
   Genes: Lelliottia_amnigena_S30_bc30__testmultiplegenomes.RAST.CDS.558

3. L Glutamate NADP plus oxidoreductase transaminating (R_rxn00085), EC 1.4.1.13
   NADP+ + 2 L-Glutamate ⇌ H+ + NADPH + 2-Oxoglutarate + L-Glutamine  (cytosol)
   Genes: Lelliottia_amnigena_S30_bc30__testmultiplegenomes.RAST.CDS.2694 and (Lelliottia_amnigena_S30_bc30__testmultiplegenomes.RAST.CDS.2695 or Lelliottia_amnigena_S30_bc30__testmultiplegenomes.RAST.CDS.2696)

4. L Glutamate NADP plus oxidoreductase deaminating (R_rxn00184), EC 1.4.1.3, 1.4.1.4
   H2O + NADP+ + L-Glutamate ⇌ H+ + Ammonium + NADPH + 2-Oxoglutarate  (cytosol)
   Genes: (Lelliottia_amnigena_S30_bc30__testmultiplegenomes.RAST.CDS.2696 or Lelliottia_amnigena_S30_bc30__testmultiplegenomes.RAST.CDS.2695) or Lelliottia_amnigena_S30_bc30__testmultiplegenomes.RAST.CDS.2694 or Lelliottia_amnigena_S30_bc30__testmultiplegenomes.RAST.CDS.393

5. L Alanine 2 oxoglutarate aminotransferase (R_rxn00191), EC 2.6.1.2
   2-Oxoglutarate + L-Alanine ⇌ Pyruvate + L-Glutamate  (cytosol)
   Genes: Lelliottia_amnigena_S30_bc30__testmultiplegenomes.RAST.CDS.3548 or (Lelliottia_amnigena_S30_bc30__testmultiplegenomes.RAST.CDS.3611 or Lelliottia_amnigena_S30_bc30__testmultiplegenomes.RAST.CDS.3612)

6. L Glutamate ammonia ligase ADP forming (R_rxn00187), EC 6.3.1.2
   ATP + Ammonium + L-Glutamate → H+ + ADP + Phosphate + L-Glutamine  (cytosol)
   Genes: Lelliottia_amnigena_S30_bc30__testmultiplegenomes.RAST.CDS.2191

7. L Glutamine amidohydrolase (R_rxn00189), EC 3.5.1.2, 3.5.1.38, 6.3.5.4
   H2O + L-Glutamine → Ammonium + L-Glutamate  (cytosol)
   Genes: Lelliottia_amnigena_S30_bc30__testmultiplegenomes.RAST.CDS.4652 or Lelliottia_amnigena_S30_bc30__testmultiplegenomes.RAST.CDS.1474 or Lelliottia_amnigena_S30_bc30__testmultiplegenomes.RAST.CDS.1475

8. L Aspartate 2 oxoglutarate aminotransferase (R_rxn00260), EC 2.6.1.1
   2-Oxoglutarate + L-Aspartate ⇌ L-Glutamate + Oxaloacetate  (cytosol)
   Genes: Lelliottia_amnigena_S30_bc30__testmultiplegenomes.RAST.CDS.3269 or Lelliottia_amnigena_S30_bc30__testmultiplegenomes.RAST.CDS.1838 or (Lelliottia_amnigena_S30_bc30__testmultiplegenomes.RAST.CDS.4695 or Lelliottia_amnigena_S30_bc30__testmultiplegenomes.RAST.CDS.1157 or Lelliottia_amnigena_S30_bc30__testmultiplegenomes.RAST.CDS.1008 or Lelliottia_amnigena_S30_bc30__testmultiplegenomes.RAST.CDS.652 or Lelliottia_amnigena_S30_bc30__testmultiplegenomes.RAST.CDS.1145 or Lelliottia_amnigena_S30_bc30__testmultiplegenomes.RAST.CDS.1009 or Lelliottia_amnigena_S30_bc30__testmultiplegenomes.RAST.CDS.1571)

9. L glutamine D fructose 6 phosphate isomerase deaminating (R_rxn00555), EC 2.6.1.16
   L-Glutamine + D-Fructose 6-phosphate ⇌ L-Glutamate + D-Glucosamine 6-phosphate  (cytosol)
   Genes: Lelliottia_amnigena_S30_bc30__testmultiplegenomes.RAST.CDS.2145

10. 4 aminobutanoate 2 oxoglutarate aminotransferase (R_rxn01204), EC 2.6.1.19
   2-Oxoglutarate + 4-Aminobutanoate ⇌ L-Glutamate + Succinic semialdehyde  (cytosol)
   Genes: Lelliottia_amnigena_S30_bc30__testmultiplegenomes.RAST.CDS.2462

11. Succinate semialdehyde NAD plus oxidoreductase (R_rxn00508), EC 1.2.1.16, 1.2.1.24
   H2O + NAD+ + Succinic semialdehyde → 2 H+ + NADH + Succinate  (cytosol)
   Genes: Lelliottia_amnigena_S30_bc30__testmultiplegenomes.RAST.CDS.1565 or Lelliottia_amnigena_S30_bc30__testmultiplegenomes.RAST.CDS.4654 or Lelliottia_amnigena_S30_bc30__testmultiplegenomes.RAST.CDS.1564

12. Succinate semialdehyde NADP plus oxidoreductase (R_rxn00509), EC 1.2.1.16, 1.2.1.79
   H2O + NADP+ + Succinic semialdehyde → 2 H+ + NADPH + Succinate  (cytosol)
   Genes: Lelliottia_amnigena_S30_bc30__testmultiplegenomes.RAST.CDS.2672 or Lelliottia_amnigena_S30_bc30__testmultiplegenomes.RAST.CDS.2673

13. L aspartate L glutamine amido ligase AMP forming (R_rxn00416), EC 6.3.5.4
   ATP + H2O + L-Glutamine + L-Aspartate → 2 H+ + Diphosphate + AMP + L-Glutamate + L-Asparagine  (cytosol)
   Genes: Lelliottia_amnigena_S30_bc30__testmultiplegenomes.RAST.CDS.912

14. L Asparagine amidohydrolase (R_rxn00342), EC 3.5.1.1, 3.5.1.38
   H2O + L-Asparagine → Ammonium + L-Aspartate  (cytosol)
   Genes: Lelliottia_amnigena_S30_bc30__testmultiplegenomes.RAST.CDS.398

15. L Aspartic acid oxygen oxidoreductase deaminating (R_rxn00262), EC 1.4.3.16, 1.4.3.2
   H2O + O2 + L-Aspartate → Ammonium + Hydrogen peroxide + Oxaloacetate  (cytosol)
   Genes: Lelliottia_amnigena_S30_bc30__testmultiplegenomes.RAST.CDS.3388

16. L aspartate ammonia ligase AMP forming (R_rxn00340), EC 6.3.1.1, 6.3.5.4
   ATP + Ammonium + L-Aspartate → 2 H+ + Diphosphate + AMP + L-Asparagine  (cytosol)
   Genes: Lelliottia_amnigena_S30_bc30__testmultiplegenomes.RAST.CDS.2165

17. L Aspartate ammonia lyase (R_rxn00347), EC 3.5.1.38, 4.3.1.1
   L-Aspartate ⇌ Ammonium + Fumarate  (cytosol)
   Genes: Lelliottia_amnigena_S30_bc30__testmultiplegenomes.RAST.CDS.1765

18. 2 Nomega L argininosuccinate arginine lyase fumarate forming (R_rxn00802), EC 4.3.2.1
   N(omega)-(L-Arginino)succinate ⇌ Fumarate + L-Arginine  (cytosol)
   Genes: Lelliottia_amnigena_S30_bc30__testmultiplegenomes.RAST.CDS.2281

19. L Citrulline L aspartate ligase AMP forming (R_rxn01434), EC 6.3.4.5
   ATP + L-Aspartate + L-Citrulline → 2 H+ + Diphosphate + AMP + N(omega)-(L-Arginino)succinate  (cytosol)
   Genes: Lelliottia_amnigena_S30_bc30__testmultiplegenomes.RAST.CDS.2747